# Non-homologous end-joining - Paraburkholderia bryophila
KEGG pathway pbry03450
Organism: Paraburkholderia bryophila (Prokaryotes > Bacteria > Betaproteobacteria > Paraburkholderia)
Genes are placed on KEGG's reference pathway by orthology. The organism may not use every step.
Class: Genetic Information Processing > Replication and repair

[Genes]
NDK50_08825: Ku protein [K10979]
ligD (NDK50_08830): DNA ligase D [K01971; EC 6.5.1.1]
